Tetrahydrofolylpolyglutamate biosynthesis in Glossina brevipalpis

Class: Cofactor biosynthesis. Proteins placed by automatic annotation (unreviewed entries).

Member: tetrahydrofolate synthase (EC 6.3.2.17). Genes: GBRI005313 (A0A1A9W3R9), GBRI007885 (A0A1A9W6C9)
  (6S)-5,6,7,8-tetrahydrofolyl-(gamma-L-Glu)(n) + L-glutamate + ATP = (6S)-5,6,7,8-tetrahydrofolyl-(gamma-L-Glu)(n+1) + ADP + phosphate + H(+) [RHEA:10580]
